Pathway: Folate transport and metabolism - Candidatus Nitrospira allomarina
KEGG pathway nall04981
Organism: Candidatus Nitrospira allomarina (Prokaryotes > Bacteria > Nitrospirota > Nitrospira)
The steps and any description are KEGG's general ones. This genome's genes are matched to them by orthology.
Class: Organismal Systems > Digestive system

## Genes
* PP769_10600: serine hydroxymethyltransferase [K00600; EC 2.1.2.1]
* metH (PP769_13610): methionine synthase [K00548; EC 2.1.1.13]
